Phospholipid metabolism in Peptacetobacter hominis

Class: Lipid metabolism. Proteins placed by automatic annotation (unreviewed entries).

Member: acyl phosphate:glycerol-3-phosphate acyltransferase (EC 2.3.1.275). Genes: plsY (EXD82_06520, A0A544QUS7)
  an acyl phosphate + sn-glycerol 3-phosphate = a 1-acyl-sn-glycero-3-phosphate + phosphate [RHEA:34075]
Member: phosphate acyltransferase (EC 2.3.1.274). Genes: plsX (EXD82_05635, A0A544QVF1)
  a fatty acyl-[ACP] + phosphate = an acyl phosphate + holo-[ACP] [RHEA:42292]
